Organism: Corynebacterium sphenisci DSM 44792. Proteins placed by automatic annotation (unreviewed entries).

Sub-pathway: ppGpp from GTP
Step 1 of 2: GTP diphosphokinase (EC 2.7.6.5). Genes: CSPHI_06115 (A0A1L7CXU4)
  GTP + ATP = guanosine 3'-diphosphate 5'-triphosphate + AMP [RHEA:22088]

Pathway: ppGpp biosynthesis (purine metabolism) in Corynebacterium sphenisci DSM 44792.
